Deinococcus radiodurans ATCC 13939
==================================

Carbohydrate-active enzymes of this genome, by CAZy family (locus or protein name [GenBank protein]).
Taxonomy ID: 1408434
Lineage: cellular organisms; Bacteria; Thermotogati; Deinococcota; Deinococci; Deinococcales; Deinococcaceae; Deinococcus; Deinococcus radiodurans
Glycoside Hydrolases (GH) in 19 proteins; GlycosylTransferases (GT) in 22 proteins; Carbohydrate Esterases (CE) in 3 proteins; Carbohydrate-Binding Modules (CBM) in 11 proteins

GH3
  E5E91_06920 (NagZ) [UDL00450.1]
GH13
  E5E91_02380 (TreY) [UDK99647.1]
  E5E91_03770 [UDK99894.1]
  E5E91_10500 (TreS) [UDL01079.1]
  E5E91_04845 [UDL00079.1]
  E5E91_07605 [UDL00573.1]
  E5E91_05945 [UDL00277.1]
  E5E91_07125 [UDL00490.1]
GH19
  E5E91_14275 [UDL01893.1]
GH26
  E5E91_01740 [UDK99529.1]
GH77
  E5E91_08435 (MalQ) [UDL00722.1]
GH114
  E5E91_00845 [UDK99364.1]
GH133
  E5E91_00980 [UDK99391.1]
GH166
  E5E91_03685 [UDK99877.1]
GH191
  E5E91_03680 [UDK99876.1]
GT1
  E5E91_15330 [UDL02078.1]
GT2
  E5E91_00475 [UDK99300.1]
  E5E91_05620 [UDL00216.1]
  E5E91_06375 [UDL00351.1]
  E5E91_13865 [UDL01818.1]
  E5E91_13860 [UDL01817.1]
  E5E91_15115 [UDL02046.1]
GT4
  E5E91_04490 [UDL00025.1]
  E5E91_02285 [UDK99629.1]
  E5E91_06380 [UDL00352.1]
  E5E91_08035 (BshA) [UDL00648.1]
  E5E91_03720 [UDK99884.1]
  E5E91_13875 [UDL01820.1]
  E5E91_13870 [UDL01819.1]
  E5E91_15535 [UDL02110.1]
GT5
  E5E91_03095 [UDK99773.1]
GT26
  E5E91_08470 [UDL00729.1]
GT28
  E5E91_03270 (MurG) [UDK99804.1]
  E5E91_05600 [UDL00212.1]
GT35
  E5E91_11350 [UDL01225.1]
GT51
  E5E91_02465 [UDL01653.1]
GT119
  E5E91_12935 [UDL01504.1]
CE4
  E5E91_05605 [UDL00213.1]
  E5E91_08270 [UDL00691.1]
CE9
  E5E91_14005 (NagA) [UDL01845.1]
CBM41+CBM41+CBM48+GH13
  pullulanase (PulA; DrPulA; E5E91_02080) [UDK99591.1]
CBM48+GH13
  E5E91_02385 (TreZ) [UDK99648.1]
  E5E91_01365 [UDK99461.1]
CBM50
  E5E91_04605 [UDL00045.1]
  E5E91_04395 [UDL00011.1]
  E5E91_09010 [UDL00825.1]
CBM50+CBM50
  E5E91_06885 [UDL00444.1]
CBM50+CBM50+CBM50
  E5E91_11865 [UDL01313.1]
CBM50+CBM50+CBM50+CBM50+CBM50+CBM50
  E5E91_04720 [UDL00063.1]
CBMnc+GH13
  E5E91_09540 [UDL00914.1]